A KEGG organism pathway
Organism: Dialister pneumosintes (Prokaryotes > Bacteria > other Bacillota > Dialister)
The steps and any description are KEGG's general ones. This genome's genes are matched to them by orthology.

[Reaction sequence 1]
1. Tetrahydrofolate <=> 5,10-Methylenetetrahydrofolate. 5,10-Methylenetetrahydrofolate + Glycine + H2O <=> Tetrahydrofolate + L-Serine (R00945, EC 2.1.2.1). Catalysed by glycine hydroxymethyltransferase: BCB69_03120.
2. 5,10-Methylenetetrahydrofolate <=> 5,10-Methenyltetrahydrofolate. 5,10-Methylenetetrahydrofolate + NADP+ <=> 5,10-Methenyltetrahydrofolate + NADPH (R01220, EC 1.5.1.5). Catalysed by methylenetetrahydrofolate dehydrogenase (NADP+) / methenyltetrahydrofolate cyclohydrolase: BCB69_04295.
3. 5,10-Methenyltetrahydrofolate <=> 10-Formyltetrahydrofolate. 5,10-Methenyltetrahydrofolate + H2O <=> 10-Formyltetrahydrofolate + H+ (R01655, EC 3.5.4.9). Catalysed by methylenetetrahydrofolate dehydrogenase (NADP+) / methenyltetrahydrofolate cyclohydrolase: BCB69_04295.
4. 10-Formyltetrahydrofolate <=> Tetrahydrofolate. Tetrahydrofolate + Formate + ATP <=> ADP + Orthophosphate + 10-Formyltetrahydrofolate (R00943, EC 6.3.4.3). Catalysed by formate--tetrahydrofolate ligase: BCB69_04300.

[Further reactions]
  5,10-Methylenetetrahydrofolate <=> Dihydrofolate. dUMP + 5,10-Methylenetetrahydrofolate <=> Dihydrofolate + dTMP (R02101, EC 2.1.1.45). Catalysed by thymidylate synthase: BCB69_04875.
  Dihydrofolate <=> Tetrahydrofolate. Tetrahydrofolate + NAD+ <=> Dihydrofolate + NADH + H+ (R00936, EC 1.5.1.3). Catalysed by dihydrofolate reductase: BCB69_04870.
  Dihydrofolate <=> Tetrahydrofolate. Tetrahydrofolate + NADP+ <=> Dihydrofolate + NADPH + H+ (R00939, EC 1.5.1.3). Catalysed by dihydrofolate reductase: BCB69_04870.
  Folinic acid => 5,10-Methenyltetrahydrofolate. ATP + Folinic acid + H+ <=> ADP + Orthophosphate + 5,10-Methenyltetrahydrofolate (R02301, EC 6.3.3.2). Catalysed by 5-formyltetrahydrofolate cyclo-ligase: BCB69_02180.
  5,10-Methenyltetrahydrofolate => Tetrahydrofolate. 5'-Phosphoribosylglycinamide + 5,10-Methenyltetrahydrofolate + H2O <=> 5'-Phosphoribosyl-N-formylglycinamide + Tetrahydrofolate (R04326, EC 2.1.2.2). Catalysed by phosphoribosylglycinamide formyltransferase 1: BCB69_00540.
  10-Formyltetrahydrofolate => Tetrahydrofolate. L-Methionyl-tRNA + 10-Formyltetrahydrofolate <=> Tetrahydrofolate + N-Formylmethionyl-tRNA (R03940, EC 2.1.2.9). Catalysed by methionyl-tRNA formyltransferase: BCB69_02505.
  10-Formyltetrahydrofolate <=> Tetrahydrofolate. 10-Formyltetrahydrofolate + 5'-Phosphoribosylglycinamide <=> Tetrahydrofolate + 5'-Phosphoribosyl-N-formylglycinamide (R04325, EC 2.1.2.2). Catalysed by phosphoribosylglycinamide formyltransferase 1: BCB69_00540.
  10-Formyltetrahydrofolate <=> Tetrahydrofolate. 10-Formyltetrahydrofolate + 1-(5'-Phosphoribosyl)-5-amino-4-imidazolecarboxamide <=> Tetrahydrofolate + 1-(5'-Phosphoribosyl)-5-formamido-4-imidazolecarboxamide (R04560, EC 2.1.2.3). Catalysed by phosphoribosylaminoimidazolecarboxamide formyltransferase / IMP cyclohydrolase: BCB69_00545.
  Folate => Tetrahydrofolate. Tetrahydrofolate + 2 NAD+ <=> Folate + 2 NADH + 2 H+ (R00937, EC 1.5.1.3). Catalysed by dihydrofolate reductase: BCB69_04870.
  Folate => Tetrahydrofolate. Tetrahydrofolate + 2 NADP+ <=> Folate + 2 NADPH + 2 H+ (R00940, EC 1.5.1.3). Catalysed by dihydrofolate reductase: BCB69_04870.
  Folate <=> Dihydrofolate. Dihydrofolate + NAD+ <=> Folate + NADH + H+ (R02235, EC 1.5.1.3). Catalysed by dihydrofolate reductase: BCB69_04870.
  Folate <=> Dihydrofolate. Dihydrofolate + NADP+ <=> Folate + NADPH + H+ (R02236, EC 1.5.1.3). Catalysed by dihydrofolate reductase: BCB69_04870.

The pathway described above: One carbon pool by folate - Dialister pneumosintes
KEGG pathway dpn00670
Class: Metabolism > Metabolism of cofactors and vitamins

[Modules complete in this genome]
  C1-unit interconversion, prokaryotes (M00140)
